Organism: Paracidovorax avenae ATCC 19860. Proteins placed by automatic annotation (unreviewed entries).

Sub-pathway: L-kynurenine from L-tryptophan
Step 1 of 2: tryptophan 2,3-dioxygenase (EC 1.13.11.11). Genes: kynA (Acav_1166, F0QCU5)
  L-tryptophan + O2 = N-formyl-L-kynurenine [RHEA:24536]
Step 2 of 2: arylformamidase (EC 3.5.1.9). Genes: kynB (Acav_1168, F0QCU7)
  N-formyl-L-kynurenine + H2O = L-kynurenine + formate + H(+) [RHEA:13009]

Pathway: L-tryptophan degradation via kynurenine pathway (amino-acid degradation) in Paracidovorax avenae ATCC 19860.
